MapMan bin: Redox homeostasis > thiol-based redox regulation > peroxiredoxin activities
Species: Triticum dicoccoides
Database: MapMan bin assignment (PLAZA 5.0)
Identifier: 10.4.2
Parent bin: Redox homeostasis > thiol-based redox regulation
Child terms with annotated genes: Redox homeostasis > thiol-based redox regulation > peroxiredoxin activities > typical 2-Cys peroxiredoxin (2-CysPrx) (2); Redox homeostasis > thiol-based redox regulation > peroxiredoxin activities > atypical 2-Cys peroxiredoxin (PrxQ) (2); Redox homeostasis > thiol-based redox regulation > peroxiredoxin activities > 1-Cys peroxiredoxin (1-CysPrx) (2); Redox homeostasis > thiol-based redox regulation > peroxiredoxin activities > type-2 peroxiredoxin (PrxII) (8)

Redox homeostasis > thiol-based redox regulation > peroxiredoxin activities > typical 2-Cys peroxiredoxin (2-CysPrx) (2):
LOC119364243, TRIDC2AG043110

Redox homeostasis > thiol-based redox regulation > peroxiredoxin activities > atypical 2-Cys peroxiredoxin (PrxQ) (2):
- LOC119329146 (peroxiredoxin Q, chloroplastic)
- LOC119336452 (peroxiredoxin Q, chloroplastic-like)

Redox homeostasis > thiol-based redox regulation > peroxiredoxin activities > 1-Cys peroxiredoxin (1-CysPrx) (2):
LOC119359103, LOC119367460

Redox homeostasis > thiol-based redox regulation > peroxiredoxin activities > type-2 peroxiredoxin (PrxII) (8):
- LOC119268834 (peroxiredoxin-2C)
- LOC119276786 (peroxiredoxin-2C-like)
- LOC119323401 (peroxiredoxin-2E-2, chloroplastic-like)
- TRIDC3AG025490
- TRIDC3BG029210
- TRIDC6AG024230
- TRIDC7AG054780
- TRIDC7BG047510
